Organism: Bifidobacterium primatium. Proteins placed by automatic annotation (unreviewed entries).

Sub-pathway: AMP from ADP
Step 1 of 1: adenylate kinase (EC 2.7.4.3). Genes: adk (CS006_05260, A0A2M9H9G0)
  AMP + ATP = 2 ADP [RHEA:12973]

Sub-pathway: AMP from adenine
Step 1 of 1: adenine phosphoribosyltransferase (EC 2.4.2.7). Genes: apt (CS006_06240, A0A2M9H7T3)
  AMP + diphosphate = 5-phospho-alpha-D-ribose 1-diphosphate + adenine [RHEA:16609]

Pathway: AMP biosynthesis via salvage pathway (purine metabolism) in Bifidobacterium primatium.
